Organism: Hymenobacter nivis. Proteins placed by automatic annotation (unreviewed entries).

Other members. Genes: EAH73_14120 (A0A502GVC3)

Pathway: staphyloxanthin biosynthesis (carotenoid biosynthesis) in Hymenobacter nivis.
